Organism: Sorghum bicolor
Source: MapMan bin assignment (PLAZA 5.0)

Genes assigned to this bin (1):
- LOC8072479 (two-component response regulator-like PRR1)

MapMan bin: Multi-process regulation > circadian clock system > evening oscillator protein (TOC1)
Identifier: 27.1.3
Parent bin: Multi-process regulation > circadian clock system
